L-lysine degradation via saccharopine pathway in Moelleriella libera RCEF 2490

Class: Amino-acid degradation. Proteins placed by automatic annotation (unreviewed entries).

Other members. Genes: AAL_05771 (A0A168A2J5)
